Cell cycle organisation > cytokinesis > endoplasmic reticulum (ER) reorganisation > ER-associated protein (Reticulon)
Hordeum vulgare, MapMan bin assignment (PLAZA 5.0)

Identifier: 13.4.5.1
Parent bin: Cell cycle organisation > cytokinesis > endoplasmic reticulum (ER) reorganisation

Genes assigned to this bin (12):
Horvu_MOREX_1H01G114600, Horvu_MOREX_1H01G531200, Horvu_MOREX_1H01G537200, Horvu_MOREX_2H01G365900, Horvu_MOREX_2H01G764900, Horvu_MOREX_3H01G054700, Horvu_MOREX_3H01G197200, Horvu_MOREX_3H01G379300, Horvu_MOREX_3H01G419500, Horvu_MOREX_4H01G268200, Horvu_MOREX_5H01G598200, Horvu_MOREX_7H01G470600
